EMBL GEMs Paracoccus sphaerophysae HAMBI 3106: Aromatic Compounds Degradation, B Ketoadipate pathway
Organism: Paracoccus sphaerophysae HAMBI 3106
6 reactions and 6 genes.
The model file names no subsystems; reactions are grouped by the subsystem or pathway that their identifiers have in BiGG, VMH, KEGG or MetaCyc, so a group may be only a fragment of its pathway.

reaction | equation | compartment | EC | gene rule | PMID
4HBHYOX: 4 hydroxybenzoate NADPHoxygen oxidoreductase  3 hydroxylating | 4-Hydroxybenzoate + H+ + NADPH + O2 => H2O + NADP+ + 3,4-Dihydroxybenzoate | cytosol | 1.14.13.33 | WP_036716190.1 | -
PCADYOX: Protocatechuate 3 4 dioxygenase | O2 + 3,4-Dihydroxybenzoate => 2 H+ + Cis,cis-Butadiene-1,2,4-tricarboxylate | cytosol | 1.13.11.3 | WP_036716186.1 and WP_036716360.1 | -
MUCCY_kt: MUCCY kt | H+ + Cis,cis-Butadiene-1,2,4-tricarboxylate => 4-Carboxymuconolactone | cytosol | 5.5.1.2 | WP_052041763.1 | -
4CMLCL_kt: 4CMLCL kt | H+ + 4-Carboxymuconolactone => CO2 + 5-Oxo-4,5-dihydrofuran-2-acetate | cytosol | 4.1.1.44 | WP_036716187.1 | -
OXOAEL: 3-oxoadipate enol-lactone hydrolase | H2O + 5-Oxo-4,5-dihydrofuran-2-acetate => H+ + 3-Oxoadipate | cytosol | 3.1.1.24 | WP_036716189.1 | -
3OADPCOAT: 3-oxoadipate CoA-transferase | Succinyl-CoA + 3-Oxoadipate => 3-Oxoadipyl-CoA + Succinate | cytosol | 2.8.3.6 | - | -